Carbohydrate-active enzymes of one genome, by CAZy family (locus or protein name [GenBank protein]).
Glycoside Hydrolases (GH) in 38 proteins; GlycosylTransferases (GT) in 34 proteins; Polysaccharide Lyases (PL) in 7 proteins; Carbohydrate Esterases (CE) in 6 proteins; Auxiliary Activitys (AA) in 1 proteins; Carbohydrate-Binding Modules (CBM) in 10 proteins

GH1 (1): AAEZ30_14460 [XAT26143.1]
GH2 (1): AAEZ30_08890 [XAT28777.1]
GH3 (3): AAEZ30_17180 [XAT26602.1]; AAEZ30_08705 (NagZ) [XAT28745.1]; AAEZ30_05555 [XAT28190.1]
GH4 (1): AAEZ30_01580 [XAT27515.1]
GH5 (1): AAEZ30_18065 [XAT26761.1]
GH13 (2): AAEZ30_00085 [XAT27255.1]; AAEZ30_03375 (TreC) [XAT27818.1]
GH23 (4): AAEZ30_06450 (MltF) [XAT28342.1]; AAEZ30_09290 [XAT28849.1]; AAEZ30_16375 (SltY) [XAT26460.1]; AAEZ30_18285 (MltC) [XAT26798.1]
GH23+CBM50+CBM50 (1): AAEZ30_15470 (MltD) [XAT26310.1]
GH24 (1): AAEZ30_10955 [XAT25535.1]
GH31 (1): AAEZ30_18835 [XAT26897.1]
GH36 (1): AAEZ30_12850 [XAT25851.1]
GH42 (1): AAEZ30_18815 [XAT26893.1]
GH53 (1): AAEZ30_18810 [XAT26892.1]
GH73 (1): AAEZ30_12440 (FlgJ) [XAT25781.1]
GH77 (1): AAEZ30_01780 (MalQ) [XAT27553.1]
GH94 (1): AAEZ30_17150 [XAT26596.1]
GH102 (1): AAEZ30_15770 (MltA) [XAT26363.1]
GH103 (2): AAEZ30_11035 [XAT25548.1]; AAEZ30_07520 (MltB) [XAT28530.1]
GH105 (1): AAEZ30_18880 [XAT26906.1]
GH130 (1): AAEZ30_08425 [XAT28692.1]
GH154 (1): AAEZ30_18865 [XAT26903.1]
GH192 (1): AAEZ30_17140 [XAT26594.1]
GHnc (5): AAEZ30_18200 [XAT26785.1]; AAEZ30_13375 [XAT25949.1]; AAEZ30_18225 [XAT26789.1]; AAEZ30_13390 [XAT25952.1]; AAEZ30_08650 (MltG) [XAT28735.1]
GT1 (1): AAEZ30_11525 [XAT25635.1]
GT2 (7): AAEZ30_11535 [XAT25637.1]; AAEZ30_05275 [XAT28146.1]; AAEZ30_01490 [XAT27497.1]; AAEZ30_09370 (ArnC) [XAT28863.1]; AAEZ30_11685 (PgaC) [XAT25661.1]; AAEZ30_05310 [XAT28151.1]; AAEZ30_20385 [XAT27156.1]
GT4 (2): AAEZ30_05280 [XAT28147.1]; AAEZ30_05290 [XAT28148.1]
GT5 (1): AAEZ30_01840 (GlgA) [XAT29062.1]
GT9 (4): AAEZ30_20375 (RfaC) [XAT27155.1]; AAEZ30_16205 (RfaQ) [XAT26432.1]; AAEZ30_01495 [XAT27498.1]; AAEZ30_20370 (RfaF) [XAT27154.1]
GT19 (1): AAEZ30_15605 (LpxB) [XAT26330.1]
GT25 (1): AAEZ30_13845 [XAT26029.1]
GT26 (1): AAEZ30_00625 (WecG) [XAT27347.1]
GT28 (1): AAEZ30_16875 (MurG) [XAT26548.1]
GT30 (1): AAEZ30_20380 (WaaA) [XAT29268.1]
GT35 (1): AAEZ30_01835 (GlgP) [XAT27562.1]
GT41 (1): AAEZ30_04640 [XAT28031.1]
GT51 (4): AAEZ30_01690 (MrcA) [XAT27535.1]; AAEZ30_05630 (PbpC) [XAT28203.1]; AAEZ30_03840 (MrcB) [XAT27898.1]; AAEZ30_03580 (MtgA) [XAT27855.1]
GT56 (1): AAEZ30_00615 [XAT27345.1]
GT60 (1): AAEZ30_07545 [XAT28535.1]
GT83 (1): AAEZ30_09385 (ArnT) [XAT28866.1]
GT108 (1): AAEZ30_08430 [XAT28693.1]
GT119 (2): AAEZ30_05780 (MrdB) [XAT28229.1]; AAEZ30_16870 (FtsW) [XAT26547.1]
GT120 (1): AAEZ30_00620 (WzyE) [XAT27346.1]
GT121 (1): AAEZ30_16210 [XAT26433.1]
PL2 (2): AAEZ30_09225 [XAT28836.1]; AAEZ30_02120 [XAT27608.1]
PL8 (1): AAEZ30_16045 [XAT26407.1]
PL17 (1): AAEZ30_02470 [XAT27665.1]
PL22 (1): AAEZ30_09175 (OgL) [XAT28826.1]
PL38 (2): AAEZ30_02475 [XAT27666.1]; AAEZ30_02500 [XAT27671.1]
CE4 (1): AAEZ30_06010 [XAT29112.1]
CE4+GH153 (1): AAEZ30_11690 (PgaB) [XAT25662.1]
CE8 (1): AAEZ30_16240 [XAT26438.1]
CE9 (2): AAEZ30_18890 (NagA) [XAT26908.1]; AAEZ30_05920 (NagA) [XAT28250.1]
CE11 (1): AAEZ30_16905 (LpxC) [XAT29236.1]
AA10 (1): AAEZ30_04735 [XAT28050.1]
CBM6 (1): AAEZ30_06630 [XAT28375.1]
CBM12 (1): AAEZ30_19325 [XAT26981.1]
CBM32 (1): AAEZ30_02115 [XAT27607.1]
CBM34+GH13 (1): AAEZ30_04845 (MalZ) [XAT28069.1]
CBM48+GH13 (2): AAEZ30_01850 (GlgX) [XAT27563.1]; AAEZ30_01855 (GlgB) [XAT27564.1]
CBM50 (2): AAEZ30_04045 (NlpD) [XAT27934.1]; AAEZ30_11140 (MepM) [XAT25567.1]
CBM50+CBM50 (1): AAEZ30_19020 (AmiB) [XAT26929.1]

The entry described above is Yersinia pestis 80.